D-tagatose 6-phosphate degradation in Caproicibacterium amylolyticum

Class: Carbohydrate metabolism. Proteins placed by automatic annotation (unreviewed entries).

Sub-pathway: D-glyceraldehyde 3-phosphate and glycerone phosphate from D-tagatose 6-phosphate
Step 1 of 2: tagatose-6-phosphate kinase (EC 2.7.1.144). Genes: pfkB (H6X83_01555, A0A7G9WI67)
  D-tagatofuranose 6-phosphate + ATP = D-tagatofuranose 1,6-bisphosphate + ADP + H(+) [RHEA:12420]
